Organism: Chionoecetes opilio. Proteins placed by automatic annotation (unreviewed entries).

Sub-pathway: N-acetyl-alpha-D-glucosamine 1-phosphate from alpha-D-glucosamine 6-phosphate (route I)
Step 1 of 2: glucosamine-phosphate N-acetyltransferase (EC 2.3.1.4). Genes: GWK47_039085 (A0A8J4YDF4)
  D-glucosamine 6-phosphate + acetyl-CoA = N-acetyl-D-glucosamine 6-phosphate + CoA + H(+) [RHEA:10292]

Sub-pathway: alpha-D-glucosamine 6-phosphate from D-fructose 6-phosphate
Step 1 of 1: glutamine--fructose-6-phosphate transaminase (isomerizing) (EC 2.6.1.16). Genes: GFPT2 (GWK47_046157, A0A8J4YCB9)
  D-fructose 6-phosphate + L-glutamine = D-glucosamine 6-phosphate + L-glutamate [RHEA:13237]

Pathway: UDP-N-acetyl-alpha-D-glucosamine biosynthesis (nucleotide-sugar biosynthesis) in Chionoecetes opilio.
